Tetrahydrofolate interconversion in Haloarcula rubripromontorii

Class: One-carbon metabolism. Proteins placed by automatic annotation (unreviewed entries).

Member: glycine hydroxymethyltransferase (EC 2.1.2.1). Genes: glyA (AMS69_11875, A0A0N0BNY1)
  (6R)-5,10-methylene-5,6,7,8-tetrahydrofolate + glycine + H2O = (6S)-5,6,7,8-tetrahydrofolate + L-serine [RHEA:15481]
Member: formate--tetrahydrofolate ligase (EC 6.3.4.3). Genes: fhs (AMS69_14160, A0A0M9AJ41)
  (6S)-5,6,7,8-tetrahydrofolate + formate + ATP = (6R)-10-formyltetrahydrofolate + ADP + phosphate [RHEA:20221]
Member: methenyltetrahydrofolate cyclohydrolase (EC 3.5.4.9); methylenetetrahydrofolate dehydrogenase (NADP(+)) (EC 1.5.1.5). Genes: folD (AMS69_14330, A0A0N0BNL9), folD (AMS69_11865, A0A0N0U9L2)
  (6R)-5,10-methenyltetrahydrofolate + H2O = (6R)-10-formyltetrahydrofolate + H(+) [RHEA:23700]
  (6R)-5,10-methylene-5,6,7,8-tetrahydrofolate + NADP(+) = (6R)-5,10-methenyltetrahydrofolate + NADPH [RHEA:22812]
Other members. Genes: AMS69_14220 (A0A0M9AI58)
